A KEGG organism pathway
Organism: Rugamonas sp. DEMB1 (Prokaryotes > Bacteria > Betaproteobacteria > Rugamonas)
Derived from the reference map by orthology, which does not show that the pathway is active here.

[Reactions]
  UDP-glucose => UDP-glucuronate. UDP-glucose + H2O + 2 NAD+ <=> UDP-glucuronate + 2 NADH + 2 H+ (R00286, EC 1.1.1.22). Catalysed by UDPglucose 6-dehydrogenase: QC826_21825.
  D-Glucuronolactone <=> D-Glucarate. D-Glucuronolactone + NAD+ + 2 H2O <=> D-Glucarate + NADH + H+ (R02957, EC 1.2.1.3). Catalysed by aldehyde dehydrogenase (NAD+): QC826_17975.
  2,5-Dioxopentanoate <=> 2-Oxoglutarate. 2,5-Dioxopentanoate + NADP+ + H2O <=> 2-Oxoglutarate + NADPH + H+ (R00264, EC 1.2.1.26, 1.2.1.3). Catalysed by aldehyde dehydrogenase (NAD+): QC826_17975; 2,5-dioxopentanoate dehydrogenase: QC826_17415.
  L-Arabinonate <=> 2-Dehydro-3-deoxy-L-arabinonate. L-Arabinonate <=> 2-Dehydro-3-deoxy-L-arabinonate + H2O (R02522, EC 4.2.1.25). Catalysed by L-arabonate dehydrase: QC826_04525, QC826_17425.

This pathway is Ascorbate and aldarate metabolism - Rugamonas sp. DEMB1.
KEGG pathway rug00053
Class: Metabolism > Carbohydrate metabolism
